A KEGG organism pathway
Organism: Chryseobacterium arthrosphaerae (Prokaryotes > Bacteria > Bacteroidota > Chryseobacterium)
Projected from a reference pathway through KEGG orthologs, so not all of it need apply to this organism.

Reaction sequence 1 (genes listed for only part of it)
Step 1: Acetyl-CoA <=> Acetoacetyl-CoA. 2 Acetyl-CoA <=> CoA + Acetoacetyl-CoA (R00238, EC 2.3.1.9). Catalysed by acetyl-CoA C-acetyltransferase: EGY05_07575, EGY05_10115, EGY05_23065.
Step 2: Acetoacetyl-CoA + Acetyl-CoA => (S)-3-Hydroxy-3-methylglutaryl-CoA. (S)-3-Hydroxy-3-methylglutaryl-CoA + CoA <=> Acetyl-CoA + H2O + Acetoacetyl-CoA (R01978, EC 2.3.3.10). Catalysed by hydroxymethylglutaryl-CoA synthase: EGY05_15525.
Step 3: (S)-3-Hydroxy-3-methylglutaryl-CoA => Acetoacetate + Acetyl-CoA. (S)-3-Hydroxy-3-methylglutaryl-CoA <=> Acetyl-CoA + Acetoacetate (R01360, EC 4.1.3.4). Catalysed by hydroxymethylglutaryl-CoA lyase: EGY05_22325.
Step 4: Acetoacetate <=> (R)-3-Hydroxybutanoate. Reaction R01361. No gene is listed for this step.
Step 5: From the product of step 3: Acetoacetate => Acetone. Reaction R01366. No gene is listed for this step.

Further reactions
- Succinate semialdehyde => Succinate. Succinate semialdehyde + NAD+ + H2O <=> Succinate + NADH + H+ (R00713, EC 1.2.1.16). Catalysed by succinate-semialdehyde dehydrogenase / glutarate-semialdehyde dehydrogenase: EGY05_19045.
- Succinate semialdehyde => Succinate. Succinate semialdehyde + NADP+ + H2O <=> Succinate + NADPH + H+ (R00714, EC 1.2.1.16, 1.2.1.79). Catalysed by succinate-semialdehyde dehydrogenase / glutarate-semialdehyde dehydrogenase: EGY05_19045.
- Acetoacetate <=> Acetoacetyl-CoA. Succinyl-CoA + Acetoacetate <=> Succinate + Acetoacetyl-CoA (R00410, EC 2.8.3.5). Catalysed by 3-oxoacid CoA-transferase subunit A: EGY05_04895; 3-oxoacid CoA-transferase subunit B: EGY05_04905.
- Succinate <=> Fumarate. Quinone + Succinate <=> Hydroquinone + Fumarate (R02164, EC 1.3.5.1). Catalysed by succinate dehydrogenase flavoprotein subunit: EGY05_15940, EGY05_19130; succinate dehydrogenase iron-sulfur subunit: EGY05_15945, EGY05_19125; succinate dehydrogenase cytochrome b subunit: EGY05_15935, EGY05_19135.
- Pyruvate => (S)-2-Acetolactate. (S)-2-Acetolactate + CO2 <=> 2 Pyruvate (R00226, EC 2.2.1.6). Catalysed by acetolactate synthase I/II/III large subunit: ilvB (EGY05_04360); acetolactate synthase I/III small subunit: EGY05_04365.
- Crotonoyl-CoA <=> (S)-3-Hydroxybutanoyl-CoA. (S)-3-Hydroxybutanoyl-CoA <=> Crotonoyl-CoA + H2O (R03026, EC 4.2.1.150). Catalysed by short-chain-enoyl-CoA hydratase: EGY05_20230.
- (S)-3-Hydroxybutanoyl-CoA <=> Acetoacetyl-CoA. (S)-3-Hydroxybutanoyl-CoA + NAD+ <=> Acetoacetyl-CoA + NADH + H+ (R01975, EC 1.1.1.35). Catalysed by 3-hydroxyacyl-CoA dehydrogenase: EGY05_07820.
- (S)-3-Hydroxybutanoyl-CoA <=> Acetoacetyl-CoA. (S)-3-Hydroxybutanoyl-CoA + NADP+ <=> Acetoacetyl-CoA + NADPH + H+ (R01976, EC 1.1.1.157). Catalysed by 3-hydroxybutyryl-CoA dehydrogenase: EGY05_00520, EGY05_12250.
- Succinyl-CoA <=> Succinate. Succinyl-CoA + Acetate <=> Acetyl-CoA + Succinate (R10343, EC 2.8.3.18). Catalysed by succinyl-CoA:acetate CoA-transferase: EGY05_02635.

This pathway is Butanoate metabolism - Chryseobacterium arthrosphaerae.
KEGG pathway carh00650
Class: Metabolism > Carbohydrate metabolism
